Arginine biosynthesis in Aliiglaciecola LCG003

Genome GCF_030316135.1 (Gammaproteobacteria); 11 of 12 orthologous groups present.

- ArgA, N-acetylglutamate synthase (COG1246; EC 2.3.1.1): QR722_RS02985 (WP_286285268.1, 437 aa), QR722_RS05620 (WP_286286069.1, 181 aa), QR722_RS17655 (WP_286284286.1, 303 aa), QR722_RS18700 (WP_286287735.1, 152 aa)
- ArgB, N-acetylglutamate kinase (COG0548; EC 2.7.2.8): QR722_RS02985 (WP_286285268.1, 437 aa), QR722_RS03005 (WP_286285272.1, 263 aa)
- ArgC, N-acetyl-gamma-glutamylphosphate reductase (COG0002; EC 1.2.1.38): QR722_RS03010 (WP_286285273.1, 342 aa)
- ArgD, Acetylornithine aminotransferase (COG0160; EC 2.6.1.11): QR722_RS03405 (WP_286285347.1, 444 aa)
- ArgD, Acetylornithine aminotransferase (COG4992; EC 2.6.1.11;EC 2.6.1.17): QR722_RS02885 (WP_286285250.1, 401 aa)
- ArgE, Acetylornithine deacetylase (COG0624; EC 3.5.1.16): QR722_RS03015 (WP_286285274.1, 383 aa), QR722_RS09415 (WP_286287633.1, 414 aa), QR722_RS11480 (WP_286282996.1, 376 aa), QR722_RS18890 (WP_286287742.1, 489 aa)
- CarA, Carbamoylphosphate synthase small subunit (COG0505; EC 6.3.5.5): QR722_RS11780 (WP_286283042.1, 380 aa)
- CarB, Carbamoylphosphate synthase large subunit (COG0458; EC 6.3.5.5): QR722_RS11775 (WP_286283040.1, 1074 aa)
- ArgF, Ornithine carbamoyltransferase (COG0078; EC 2.1.3.3): QR722_RS03000 (WP_286285271.1, 302 aa)
- ArgG, Argininosuccinate synthase (COG0137; EC 6.3.4.5): QR722_RS02995 (WP_286285270.1, 406 aa)
- ArgH, Argininosuccinate lyase (COG0165; EC 4.3.2.1): QR722_RS02990 (WP_286285269.1, 460 aa)
Not found in this genome: ArgJ (COG1364)
